Organism: Tripterygium wilfordii
Source: MapMan bin assignment (PLAZA 5.0)

Genes assigned to this bin (2):
- TWI81G0665
- TWI15G1235

MapMan bin: Chromatin organisation > nucleosome remodeling > SWR1 chromatin remodeling complex > SWR1/NuA4-complexes shared module > component ARP4
Identifier: 12.4.4.7.1
Parent bin: Chromatin organisation > nucleosome remodeling > SWR1 chromatin remodeling complex > SWR1/NuA4-complexes shared module
